Protoheme degradation in Neogale vison

Class: Porphyrin-containing compound metabolism. Proteins placed by automatic annotation (unreviewed entries).

Member: biliverdin reductase (EC 1.3.1.24). Genes: BIEA (U6CSV5)
  (4Z,15Z)-bilirubin IXalpha + NAD(+) = biliverdin IXalpha + NADH + H(+) [RHEA:15797]
  (4Z,15Z)-bilirubin IXalpha + NADP(+) = biliverdin IXalpha + NADPH + H(+) [RHEA:15793]
Other members. Genes: BLVRA (A0A8C7BAN6)
